ADP-L-glycero-beta-D-manno-heptose biosynthesis in Blastopirellula marina

Class: Nucleotide-sugar biosynthesis. Proteins placed by automatic annotation (unreviewed entries).

Sub-pathway: ADP-L-glycero-beta-D-manno-heptose from D-glycero-beta-D-manno-heptose 7-phosphate
Step 1 of 4: D-glycero-beta-D-manno-heptose-7-phosphate kinase (EC 2.7.1.167); D-glycero-beta-D-manno-heptose 1-phosphate adenylyltransferase (EC 2.7.7.70). Genes: rfaE2 (C5Y83_09615, A0A2S8FVH9), rfaE2 (C5Y96_03630, A0A2S8G5I3), rfaE2 (C5Y93_03725, A0A2S8GRW4)
  D-glycero-beta-D-manno-heptose 7-phosphate + ATP = D-glycero-beta-D-manno-heptose 1,7-bisphosphate + ADP + H(+) [RHEA:27473]
  D-glycero-beta-D-manno-heptose 1-phosphate + ATP + H(+) = ADP-D-glycero-beta-D-manno-heptose + diphosphate [RHEA:27465]
Step 3 of 4: D-glycero-beta-D-manno-heptose 1-phosphate adenylyltransferase (EC 2.7.7.70); D-glycero-beta-D-manno-heptose-7-phosphate kinase (EC 2.7.1.167). Genes: rfaE2 (C5Y98_31035, A0A2S8F290)
  D-glycero-beta-D-manno-heptose 1-phosphate + ATP + H(+) = ADP-D-glycero-beta-D-manno-heptose + diphosphate [RHEA:27465]
  D-glycero-beta-D-manno-heptose 7-phosphate + ATP = D-glycero-beta-D-manno-heptose 1,7-bisphosphate + ADP + H(+) [RHEA:27473]
